A KEGG organism pathway
Organism: Virgibacillus salidurans (Prokaryotes > Bacteria > Bacilli > Virgibacillus)
Projected from a reference pathway through KEGG orthologs, so not all of it need apply to this organism.

## Interactions and regulation (reference wiring, genes placed by orthology)
* Key: -> activation, -| inhibition, => induced expression, =| repressed expression, --- binding, -+- dissociation, ..> indirect effect, -/- lost interaction, ... state change.
* KFZ58_10880 [iscS]/KFZ58_11680 [iscS] -> KFZ58_02820 [TST]
* KFZ58_10880 [iscS]/KFZ58_11680 [iscS] -> KFZ58_01765 [moeB]
* KFZ58_10880 [iscS]/KFZ58_11680 [iscS] -> thiI

## Genes
* KFZ58_10880: cysteine desulfurase [K04487; EC 2.8.1.7]
* KFZ58_11680: cysteine desulfurase [K04487; EC 2.8.1.7]
* KFZ58_02820: sulfurtransferase [K01011; EC 2.8.1.1, 2.8.1.2]
* mnmA (KFZ58_10875): tRNA 2-thiouridine(34) synthase MnmA [K00566; EC 2.8.1.13]
* KFZ58_01775: molybdenum cofactor biosynthesis protein MoaE [K03635; EC 2.8.1.12]
* moaA (KFZ58_01760): GTP 3',8-cyclase MoaA [K03639; EC 4.1.99.22]
* KFZ58_01765: ThiF family adenylyltransferase [K21029; EC 2.7.7.80]
* moaC (KFZ58_01840): cyclic pyranopterin monophosphate synthase MoaC [K03637; EC 4.6.1.17]
* KFZ58_01800: molybdenum cofactor biosynthesis protein MoaB [K03638; EC 2.7.7.75]
* thiI (KFZ58_11675): tRNA 4-thiouridine(8) synthase ThiI [K03151; EC 2.8.1.4]

The pathway described above: Sulfur relay system - Virgibacillus salidurans
KEGG pathway vik04122
Class: Genetic Information Processing > Folding, sorting and degradation
